# Vesicle trafficking > exocytic trafficking > Exocyst complex

Organism: Digitaria exilis
Source: MapMan bin assignment (PLAZA 5.0)

Vesicle trafficking > exocytic trafficking > Exocyst complex > component EXO70 (27):
Dexi1B01G0004160, Dexi5A01G0031160, DexiUA01G0014090, Dexi3A01G0003870, Dexi6B01G0018300, Dexi7B01G0005170, Dexi4B01G0021620, DexiUA01G0003540, Dexi3A01G0003640, Dexi7A01G0004560, Dexi8B01G0003580, Dexi5B01G0031400, Dexi8A01G0004200, Dexi8A01G0003680, Dexi6B01G0017250, Dexi5B01G0028030, Dexi5B01G0031410, Dexi8B01G0003180, Dexi8B01G0003570, Dexi5A01G0031150, Dexi2B01G0036100, Dexi1A01G0014690, Dexi8A01G0004210, Dexi2B01G0017480, Dexi3B01G0003900,
Dexi1A01G0004050, Dexi7A01G0023670

Vesicle trafficking > exocytic trafficking > Exocyst complex > component SEC3 (6):
- Dexi8A01G0009260
- Dexi8A01G0009290
- Dexi9A01G0016040
- Dexi8B01G0008200
- Dexi9B01G0012340
- Dexi8A01G0009250

Vesicle trafficking > exocytic trafficking > Exocyst complex > component SEC5 (2):
Dexi7A01G0006250, Dexi7B01G0007180

Vesicle trafficking > exocytic trafficking > Exocyst complex > component SEC6 (3):
Dexi1B01G0026360, Dexi1A01G0029100, DexiUA01G0022220

Vesicle trafficking > exocytic trafficking > Exocyst complex > component SEC8 (2):
- Dexi6A01G0011220
- Dexi6B01G0009290

Vesicle trafficking > exocytic trafficking > Exocyst complex > component SEC10 (2):
- Dexi3B01G0006430
- Dexi3A01G0006480

Vesicle trafficking > exocytic trafficking > Exocyst complex > component EXO84 (7):
- Dexi2A01G0006600
- Dexi2A01G0030560
- Dexi2B01G0006110
- Dexi9A01G0004630
- Dexi9B01G0004400
- DexiUA01G0001880
- DexiUA01G0002710

Identifier: 22.5.1
Parent bin: Vesicle trafficking > exocytic trafficking
Child terms with annotated genes: Vesicle trafficking > exocytic trafficking > Exocyst complex > component EXO70 (27); Vesicle trafficking > exocytic trafficking > Exocyst complex > component SEC3 (6); Vesicle trafficking > exocytic trafficking > Exocyst complex > component SEC5 (2); Vesicle trafficking > exocytic trafficking > Exocyst complex > component SEC6 (3); Vesicle trafficking > exocytic trafficking > Exocyst complex > component SEC8 (2); Vesicle trafficking > exocytic trafficking > Exocyst complex > component SEC10 (2); Vesicle trafficking > exocytic trafficking > Exocyst complex > component EXO84 (7)
